Organism: Citrus clementina
Source: MapMan bin assignment (PLAZA 5.0)

Genes assigned to this bin (1):
- LOC18048960 (DNA-directed RNA polymerases IV and V subunit 2)

MapMan bin: RNA biosynthesis > DNA-dependent RNA polymerase (Pol) complexes > Pol IV catalytic components > subunit 2
Identifier: 15.1.4.2
Parent bin: RNA biosynthesis > DNA-dependent RNA polymerase (Pol) complexes > Pol IV catalytic components
